Organism: Egretta garzetta. Proteins placed by automatic annotation (unreviewed entries).

Sub-pathway: UMP from uridine
Step 1 of 1: uridine/cytidine kinase (EC 2.7.1.48). Genes: Z169_13442 (A0A091JL56)
  cytidine + ATP = CMP + ADP + H(+) [RHEA:24674]
  uridine + ATP = UMP + ADP + H(+) [RHEA:16825]

Sub-pathway: uracil from uridine (phosphorylase route)
Step 1 of 1: uridine phosphorylase (EC 2.4.2.3); pyrimidine-nucleoside phosphorylase (EC 2.4.2.2). Genes: Z169_05909 (A0A091J5L3)
  uridine + phosphate = alpha-D-ribose 1-phosphate + uracil [RHEA:24388]

Pathway: UMP biosynthesis via salvage pathway (pyrimidine metabolism) in Egretta garzetta.
